A KEGG organism pathway
Organism: Halomicrobium sp. LC1Hm (Prokaryotes > Archaea > Methanobacteriota > Halomicrobium)
Genes are placed on KEGG's reference pathway by orthology. The organism may not use every step.

Reaction sequence 1:
Step 1: Siroheme => 12,18-Didecarboxysiroheme. Siroheme <=> 12,18-Didecarboxysiroheme + 2 CO2 (R12000, EC 4.1.1.111). Catalysed by siroheme decarboxylase: LC1Hm_0740, LC1Hm_0661.
Step 2: 12,18-Didecarboxysiroheme <=> Fe-coproporphyrin III (R12001). Catalysed by Fe-coproporphyrin III synthase: LC1Hm_1307.
Step 3: Fe-coproporphyrin III => Heme. Fe-coproporphyrin III + 2 S-Adenosyl-L-methionine <=> Heme + 2 CO2 + 2 5'-Deoxyadenosine + 2 L-Methionine (R12002, EC 1.3.98.6). Catalysed by AdoMet-dependent heme synthase: LC1Hm_0720. Alternatively: Fe-coproporphyrin III + 2 Hydrogen peroxide <=> Heme + 2 CO2 + 4 H2O (R11522, EC 1.3.98.5). Catalysed by hydrogen peroxide-dependent heme synthase: ywfI (LC1Hm_0437).

Reaction sequence 2 (genes listed for only part of it):
Step 1: Uroporphyrinogen III => Precorrin 2. 2 S-Adenosyl-L-methionine + Uroporphyrinogen III <=> 2 S-Adenosyl-L-homocysteine + Precorrin 2 (R03194, EC 2.1.1.107). Catalysed by uroporphyrin-III C-methyltransferase: cysG (LC1Hm_0135).
Step 2: Precorrin 2 => Sirohydrochlorin. Precorrin 2 + NAD+ <=> Sirohydrochlorin + NADH + H+ (R03947, EC 1.3.1.76). Catalysed by precorrin-2 dehydrogenase: cysG2 (LC1Hm_0660).
Step 3: Sirohydrochlorin => Cobalt-sirohydrochlorin. Sirohydrochlorin + Cobalt ion <=> Cobalt-sirohydrochlorin + 2 H+ (R05807, EC 4.99.1.3). Catalysed by sirohydrochlorin cobaltochelatase: LC1Hm_1648, LC1Hm_1191.
Step 4: Cobalt-sirohydrochlorin => Cobalt-factor III. Cobalt-sirohydrochlorin + S-Adenosyl-L-methionine <=> Cobalt-factor III + S-Adenosyl-L-homocysteine (R05808, EC 2.1.1.151). Catalysed by precorrin-2/cobalt-factor-2 C20-methyltransferase: cobI (LC1Hm_1198).
Step 5: Cobalt-factor III => Cobalt-precorrin 4. S-Adenosyl-L-methionine + Cobalt-factor III + Reduced acceptor <=> S-Adenosyl-L-homocysteine + Cobalt-precorrin 4 + Acceptor (R11580, EC 2.1.1.272). Catalysed by precorrin-3B C17-methyltransferase / cobalt-factor III methyltransferase: cobJ (LC1Hm_1194), cobJ2 (LC1Hm_1195).
Step 6: Cobalt-precorrin 4 => Cobalt-precorrin 5A. Cobalt-precorrin 4 + S-Adenosyl-L-methionine <=> Cobalt-precorrin 5A + S-Adenosyl-L-homocysteine (R05810, EC 2.1.1.271). Catalysed by precorrin-4/cobalt-precorrin-4 C11-methyltransferase: cobM (LC1Hm_1197).
Step 7: Cobalt-precorrin 5A => Cobalt-precorrin 5B. Cobalt-precorrin 5A + H2O <=> Cobalt-precorrin 5B + Acetaldehyde (R07772, EC 3.7.1.12). Catalysed by cobalt-precorrin 5A hydrolase: cbiG (LC1Hm_1196).
Step 8: Cobalt-precorrin 5B => Cobalt-precorrin 6. Reaction R07773. No gene is listed for this step.
Step 9: Cobalt-precorrin 6 => Cobalt-dihydro-precorrin 6. Reaction R05812. No gene is listed for this step.
Step 10: Cobalt-dihydro-precorrin 6 => Cobalt-precorrin 7. Cobalt-dihydro-precorrin 6 + S-Adenosyl-L-methionine <=> Cobalt-precorrin 7 + S-Adenosyl-L-homocysteine + CO2 (R07774, EC 2.1.1.196). Catalysed by cobalt-precorrin-6B (C15)-methyltransferase: cobL2 (LC1Hm_1199).
Step 11: Cobalt-precorrin 7 => Cobalt-precorrin 8. Cobalt-precorrin 7 + S-Adenosyl-L-methionine <=> Cobalt-precorrin 8 + S-Adenosyl-L-homocysteine (R07775, EC 2.1.1.289). Catalysed by cobalt-precorrin-7 (C5)-methyltransferase: cobL (LC1Hm_1183).
Step 12: Cobalt-precorrin 8 <=> Cobyrinate (R05814, EC 5.4.99.60). Catalysed by precorrin-8X/cobalt-precorrin-8 methylmutase: cobH (LC1Hm_1184).
Step 13: Cobyrinate => Cob(II)yrinate a,c diamide. Cobyrinate + 2 L-Glutamine + 2 ATP + 2 H2O <=> Cob(II)yrinate a,c diamide + 2 L-Glutamate + 2 ADP + 2 Orthophosphate (R05815, EC 6.3.5.11). Catalysed by cobyrinic acid a,c-diamide synthase: cobB (LC1Hm_1180).

Reaction sequence 3 (genes listed for only part of it):
Step 1: L-Glutamyl-tRNA(Glu) => (S)-4-Amino-5-oxopentanoate. L-Glutamyl-tRNA(Glu) + NADPH + H+ <=> (S)-4-Amino-5-oxopentanoate + tRNA(Glu) + NADP+ (R04109, EC 1.2.1.70). Catalysed by glutamyl-tRNA reductase: hemA (LC1Hm_0659).
Step 2: (S)-4-Amino-5-oxopentanoate => 5-Aminolevulinate. 5-Aminolevulinate <=> (S)-4-Amino-5-oxopentanoate (R02272, EC 5.4.3.8). Catalysed by glutamate-1-semialdehyde 2,1-aminomutase: hemL (LC1Hm_0090).
Step 3: 5-Aminolevulinate => Porphobilinogen. 2 5-Aminolevulinate <=> Porphobilinogen + 2 H2O (R00036, EC 4.2.1.24). Catalysed by porphobilinogen synthase: hemB (LC1Hm_0079).
Step 4: Porphobilinogen => Hydroxymethylbilane. 4 Porphobilinogen + H2O <=> Hydroxymethylbilane + 4 Ammonia (R00084, EC 2.5.1.61). Catalysed by hydroxymethylbilane synthase: hemC (LC1Hm_0134).
Step 5: Hydroxymethylbilane => Uroporphyrinogen III. Hydroxymethylbilane <=> Uroporphyrinogen III + H2O (R03165, EC 4.2.1.75). Catalysed by uroporphyrinogen-III synthase: hemD (LC1Hm_0136).
Step 6: Uroporphyrinogen III => Precorrin 2. Reaction R03194 (cysG), as in step 1 of reaction sequence 2.
Step 7: Precorrin 2 => Sirohydrochlorin. Reaction R03947 (cysG2), as in step 2 of reaction sequence 2.
Step 8: Sirohydrochlorin => Siroheme. Reaction R02864. No gene is listed for this step.

Reaction sequence 4 (genes listed for only part of it):
Step 1: Uroporphyrinogen III => Precorrin 2. Reaction R03194 (cysG), as in step 1 of reaction sequence 2.
Step 2: Precorrin 2 => Precorrin 3A. S-Adenosyl-L-methionine + Precorrin 2 <=> S-Adenosyl-L-homocysteine + Precorrin 3A + H+ (R03948, EC 2.1.1.130). Catalysed by precorrin-2/cobalt-factor-2 C20-methyltransferase: cobI.
Step 3: Precorrin 3A => Precorrin 3B. Reaction R05217. No gene is listed for this step.
Step 4: Precorrin 3B => Precorrin 4. S-Adenosyl-L-methionine + Precorrin 3B <=> S-Adenosyl-L-homocysteine + Precorrin 4 (R05180, EC 2.1.1.131). Catalysed by precorrin-3B C17-methyltransferase / cobalt-factor III methyltransferase: cobJ, cobJ2.
Step 5: Precorrin 4 => Precorrin 5. S-Adenosyl-L-methionine + Precorrin 4 <=> S-Adenosyl-L-homocysteine + Precorrin 5 (R05181, EC 2.1.1.133). Catalysed by precorrin-4/cobalt-precorrin-4 C11-methyltransferase: cobM.
Step 6: Precorrin 5 => Precorrin 6X. Reaction R05219. No gene is listed for this step.
Step 7: Precorrin 6X => Precorrin 6Y. Reaction R05150. No gene is listed for this step.
Step 8: Precorrin 6Y => Precorrin 8X. Reaction R05149. No gene is listed for this step.
Step 9: Precorrin 8X <=> Hydrogenobyrinate (R05177, EC 5.4.99.61). Catalysed by precorrin-8X/cobalt-precorrin-8 methylmutase: cobH.
Step 10: Hydrogenobyrinate => Hydrogenobyrinate a,c diamide. Hydrogenobyrinate + 2 L-Glutamine + 2 ATP + 2 H2O <=> Hydrogenobyrinate a,c diamide + 2 Orthophosphate + 2 L-Glutamate + 2 ADP (R05224, EC 6.3.5.9). Catalysed by cobyrinic acid a,c-diamide synthase: cobB.
Step 11: Hydrogenobyrinate a,c diamide => Cob(II)yrinate a,c diamide. Hydrogenobyrinate a,c diamide + Cobalt ion + ATP + H2O <=> Cob(II)yrinate a,c diamide + Orthophosphate + ADP + H+ (R05227, EC 6.6.1.2). Catalysed by cobaltochelatase CobN: cobN (LC1Hm_1185).

Reaction sequence 5 (genes listed for only part of it):
Step 1: Cob(II)yrinate a,c diamide => Adenosyl cobyrinate a,c diamide. 2 ATP + 2 Cob(II)yrinate a,c diamide + [Reduced NADPH---hemoprotein reductase] <=> 2 Triphosphate + 2 Adenosyl cobyrinate a,c diamide + [Oxidized NADPH---hemoprotein reductase] (R12184, EC 2.5.1.17). Catalysed by cob(I)alamin adenosyltransferase: pduO (LC1Hm_1225); cob(I)alamin adenosyltransferase: cobA (LC1Hm_2695).
Step 2: Adenosyl cobyrinate a,c diamide => Adenosyl cobyrinate hexaamide. Adenosyl cobyrinate a,c diamide + 4 L-Glutamine + 4 ATP + 4 H2O <=> Adenosyl cobyrinate hexaamide + 4 L-Glutamate + 4 Orthophosphate + 4 ADP (R05225, EC 6.3.5.10). Catalysed by adenosylcobyric acid synthase: cobQ (LC1Hm_1179).
Step 3: Adenosyl cobyrinate hexaamide => Adenosyl cobinamide. ATP + Adenosyl cobyrinate hexaamide + (R)-1-Aminopropan-2-ol <=> ADP + Orthophosphate + Adenosyl cobinamide (R07302, EC 6.3.1.10). Catalysed by adenosylcobinamide-phosphate synthase: cobD2 (LC1Hm_2700).
Step 4: Adenosyl cobinamide => Adenosyl cobinamide phosphate. Reaction R05221 or R06558. No gene is listed for this step.
Alternative to steps 3-4: Adenosyl cobyrinate hexaamide => Adenosyl cobinamide phosphate. Adenosyl cobyrinate hexaamide + D-1-Aminopropan-2-ol O-phosphate + ATP <=> Adenosyl cobinamide phosphate + ADP + Orthophosphate (R06529, EC 6.3.1.10). Catalysed by adenosylcobinamide-phosphate synthase: cobD2.
Step 5: Adenosyl cobinamide phosphate => Adenosine-GDP-cobinamide. Adenosyl cobinamide phosphate + GTP <=> Adenosine-GDP-cobinamide + Diphosphate (R05222, EC 2.7.7.62). Catalysed by adenosylcobinamide-phosphate guanylyltransferase: cobY (LC1Hm_2698).
Step 6: New starting compound: Dimethylbenzimidazole => N1-(5-Phospho-alpha-D-ribosyl)-5,6-dimethylbenzimidazole. Reaction R04148. No gene is listed for this step.
Step 7: N1-(5-Phospho-alpha-D-ribosyl)-5,6-dimethylbenzimidazole => alpha-Ribazole. Reaction R04594. No gene is listed for this step.
Step 8: Adenosine-GDP-cobinamide + alpha-Ribazole => Cobamide coenzyme. Cobamide coenzyme + GMP <=> Adenosine-GDP-cobinamide + alpha-Ribazole (R05223, EC 2.7.8.26). Catalysed by adenosylcobinamide-GDP ribazoletransferase: cobS (LC1Hm_2699).

Further reactions:
L-Glutamate => L-Glutamyl-tRNA(Glu). tRNA(Glu) + L-Glutamate + ATP <=> L-Glutamyl-tRNA(Glu) + Diphosphate + AMP (R05578, EC 6.1.1.17). Catalysed by glutamyl-tRNA synthetase: gltX (LC1Hm_1953).
Cob(I)yrinate a,c diamide => Adenosyl cobyrinate a,c diamide. Cob(I)yrinate a,c diamide + ATP <=> Adenosyl cobyrinate a,c diamide + Triphosphate (R05220, EC 2.5.1.17). Catalysed by cob(I)alamin adenosyltransferase: pduO; cob(I)alamin adenosyltransferase: cobA.
Protoporphyrin => Magnesium protoporphyrin. ATP + Protoporphyrin + Magnesium cation + H2O <=> ADP + Orthophosphate + Magnesium protoporphyrin + 2 H+ (R03877, EC 6.6.1.1). Catalysed by magnesium chelatase subunit D: chlD (LC1Hm_1186).
Heme => Heme O. Heme + H2O + trans,trans-Farnesyl diphosphate <=> Heme O + Diphosphate (R07411, EC 2.5.1.141). Catalysed by heme o synthase: cyoE (LC1Hm_2144).
Heme O => Heme A. Heme O + H2O + 2 Acceptor <=> Heme A + 2 Reduced acceptor (R07412, EC 1.17.99.9). Catalysed by heme a synthase: ctaA (LC1Hm_1011).
Adenosyl cobinamide => Adenosyl cobyrinate hexaamide. Adenosyl cobyrinate hexaamide + (R)-1-Aminopropan-2-ol <=> Adenosyl cobinamide + H2O (R05226, EC 3.5.1.90). Catalysed by adenosylcobinamide hydrolase: cbiZ (LC1Hm_2696).
Cob(I)alamin => Cobamide coenzyme. ATP + Cob(I)alamin <=> Triphosphate + Cobamide coenzyme (R01492, EC 2.5.1.17). Catalysed by cob(I)alamin adenosyltransferase: pduO; cob(I)alamin adenosyltransferase: cobA.
L-Threonine O-3-phosphate => D-1-Aminopropan-2-ol O-phosphate. L-Threonine O-3-phosphate <=> D-1-Aminopropan-2-ol O-phosphate + CO2 (R06530, EC 4.1.1.81). Catalysed by threonine-phosphate decarboxylase: cobD (LC1Hm_2697).
Cobinamide => Adenosyl cobinamide. ATP + Cobinamide <=> Triphosphate + Adenosyl cobinamide (R07268, EC 2.5.1.17). Catalysed by cob(I)alamin adenosyltransferase: pduO; cob(I)alamin adenosyltransferase: cobA.

Name of this pathway: Porphyrin metabolism - Halomicrobium sp. LC1Hm
KEGG pathway hall00860
Class: Metabolism > Metabolism of cofactors and vitamins

Modules complete in this genome:
Heme biosynthesis, archaea, siroheme => heme (M00847)
